Citric acid cycle in Arthrobacter castelli DSM 16402
Subsystem of AGORA2 Arthrobacter castelli DSM 16402, a genome-scale metabolic model of Arthrobacter castelli DSM 16402, version 2.01. It holds 21 reactions and 20 genes.

reaction | equation | compartment | EC | gene rule | PMID
ACONTa: aconitase (half-reaction A, Citrate hydro-lyase) | Citrate <-> cis-Aconitate + H2O | cytosol | 4.2.1.3 | g.207043.CDS.2225 and (g.207043.CDS.1242 or g.207043.CDS.2225) | -
ACONTb: aconitase (half-reaction B, Isocitrate hydro-lyase) | cis-Aconitate + H2O <-> Isocitrate | cytosol | 4.2.1.3 | (g.207043.CDS.2225 or g.207043.CDS.1242) and g.207043.CDS.2225 | -
ICL: Isocitrate lyase | Isocitrate -> glyoxylate + Succinate | cytosol | 4.1.3.1 | g.207043.CDS.977 | -
SUCD1: succinate dehydrogenase | FAD + Succinate <-> FADH2 + Fumarate | cytosol | 1.3.5.2 | g.207043.CDS.1820 or g.207043.CDS.1589 or (g.207043.CDS.1578 and g.207043.CDS.1743 and unknown gene) or g.207043.CDS.316 | -
FRD2: fumarate reductase | Fumarate + Menaquinol 8 -> Menaquinone 8 + Succinate | cytosol | 1.3.99.1 | g.207043.CDS.1578 or (g.207043.CDS.1589 and unknown genes and g.207043.CDS.1820 and unknown gene and g.207043.CDS.316) or (g.207043.CDS.1578 and g.207043.CDS.1743) | -
MDH3: Malate dehydrogenase (menaquinone 8 as acceptor) | L-malate + Menaquinone 8 -> Menaquinol 8 + Oxaloacetate | cytosol | 1.1.5.4 | g.207043.CDS.293 | -
OAACLi: ITP oxaloacetate carboxy lyase adding ITP phosphoenolpyruvate forming, irreversible | ITP(3-) + Oxaloacetate -> CO2 + IDP(3-) + Phosphoenolpyruvate | cytosol | - | g.207043.CDS.521 | -
OAASr: Oxaloacetate synthase, reversible | Citrate + CoA + H+ <-> Acetyl-CoA + H2O + Oxaloacetate | cytosol | 2.3.3.1, 2.3.3.3, 4.1.3.7 | (g.207043.CDS.1092 or g.207043.CDS.2765) or g.207043.CDS.579 | -
SUCDi: succinate dehydrogenase (irreversible) | Ubiquinone-8 + Succinate -> Fumarate + Ubiquinol-8 | cytosol | 1.3.5.2 | g.207043.CDS.1578 or (g.207043.CDS.1820 and unknown gene and g.207043.CDS.316 and unknown gene and g.207043.CDS.1589 and unknown gene) or (g.207043.CDS.1743 and g.207043.CDS.1578) | -
FRD3: fumarate reductase | 2-Demethylmenaquinol 8 + Fumarate -> 2-Demethylmenaquinone 8 + Succinate | cytosol | 1.3.99.1 | g.207043.CDS.1578 or (g.207043.CDS.1820 and g.207043.CDS.316 and unknown gene and g.207043.CDS.1589 and unknown genes or (g.207043.CDS.1743 and g.207043.CDS.1578) | -
SUCOAS: succinyl-CoA synthetase (ADP-forming) | ATP + CoA + Succinate <-> ADP + phosphate + Succinyl-CoA | cytosol | 6.2.1.5 | g.207043.CDS.2412 and g.207043.CDS.2336 | -
r0556ci: succinyl-CoA:enzyme N6-(dihydrolipoyl)lysine S-succinyltransferase, irreversible | dihydrolipoamide + Succinyl-CoA -> S-Succinyldihydrolipoamide + CoA | cytosol | - | g.207043.CDS.3205 | -
3CARLPDH: 3-Carboxy-1-hydroxypropyl-ThPP:lipoamide | 3-Carboxy-1-hydroxypropyl-ThPP + lipoamide <-> S-Succinyldihydrolipoamide + Thiamine diphosphate | cytosol | 1.2.4.2 | g.207043.CDS.3205 | -
r0163c: 2-oxoglutarate dehydrogenase | 2-Oxoglutarate + H+ + Thiamine diphosphate -> 3-Carboxy-1-hydroxypropyl-ThPP + CO2 | cytosol | 1.2.4.2 | g.207043.CDS.3205 | -
FRD7: fumarate reductase | Fumarate + Ubiquinol-8 -> Ubiquinone-8 + Succinate | cytosol | 1.3.99.1 | - | -
FUM: Fumarase | Fumarate + H2O <-> L-malate | cytosol | 4.2.1.2 | g.207043.CDS.1329 | -
MALFADOi: (S)-Malate:FAD oxidoreductase, irreversible | FAD + L-malate -> FADH2 + Oxaloacetate | cytosol | - | g.207043.CDS.293 | -
MDH2: Malate dehydrogenase (ubiquinone 8 as acceptor) | L-malate + Ubiquinone-8 -> Oxaloacetate + Ubiquinol-8 | cytosol | 1.1.5.4 | g.207043.CDS.293 | -
CITL: Citrate Lyase | Citrate -> Acetate + Oxaloacetate | cytosol | 4.1.3.6 | g.207043.CDS.2359 or g.207043.CDS.1216 | -
PC: pyruvate carboxylase | ATP + Bicarbonate + Pyruvate -> ADP + H+ + Oxaloacetate + phosphate | cytosol | 6.4.1.1 | g.207043.CDS.2907 | -
SUCD4: succinate dehyrdogenase | FADH2 + Ubiquinone-8 <-> FAD + Ubiquinol-8 | cytosol | 1.3.99.1 | (g.207043.CDS.1743 and g.207043.CDS.1578) or g.207043.CDS.1820 or g.207043.CDS.1589 | -